A KEGG organism pathway
Organism: Pseudomonas fulva (Prokaryotes > Bacteria > other Gammaproteobacteria > Pseudomonas)
Projected from a reference pathway through KEGG orthologs, so not all of it need apply to this organism.

[Interactions and regulation (reference wiring, genes placed by orthology)]
- Orthophosphate is linked to Psefu_0274 [phoR] (relation type not given).
- Psefu_0274 [phoR] activates Psefu_0275 [phoB] by phosphorylation.
- Magnesium cation is linked to Psefu_2933 [phoQ] (relation type not given).
- Psefu_2933 [phoQ] activates Psefu_2934 [phoP] by phosphorylation.
- Polymyxin B is linked to Psefu_2933 [phoQ] (relation type not given).
- Potassium cation is linked to Psefu_4034 [envZ] (relation type not given).
- Psefu_4034 [envZ] activates Psefu_4035 [ompR] by phosphorylation.
- Psefu_3864 [creC] activates Psefu_3865 [creB] by phosphorylation.
- Psefu_1999 [cpxR] induces expression of Psefu_3239 [degP].
- Psefu_3124 [csrA] induces expression of Psefu_1486 [barA].
- Psefu_1486 [barA] activates Psefu_2432 [uvrY] by phosphorylation.
- L-Noradrenaline/L-Adrenaline activates Psefu_3482 [qseC]/Psefu_1280 [qseC].
- Psefu_3482 [qseC]/Psefu_1280 [qseC] activates Psefu_3483 [qseB]/Psefu_1281 [qseB] by phosphorylation.
- Psefu_3483 [qseB]/Psefu_1281 [qseB] induces expression of Psefu_3095 [fliC]/Psefu_3023 [fliC], Psefu_1943 [fliA]/Psefu_3028 [fliA] and Psefu_1948 [motA]/Psefu_3027 [motA]/Psefu_4117 [motA].
- Potassium cation activates Psefu_4136 [kdpD].
- Psefu_4136 [kdpD] activates Psefu_4137 [kdpE]/Psefu_1239 [kdpE] by phosphorylation.
- Psefu_3248 [tctE] activates Psefu_3249 [tctD] by phosphorylation.
- Psefu_3249 [tctD] induces expression of Psefu_1699 [tctA] group (Psefu_1699 [tctA], Psefu_2616 [tctA], Psefu_0990 [tctA], Psefu_3179 [tctA], Psefu_3253 [tctA], Psefu_4359 [tctA], Psefu_3513 [tctA]), Psefu_3180 [tctB] group (Psefu_3180 [tctB], Psefu_1700 [tctB], Psefu_3252 [tctB], Psefu_4358 [tctB], Psefu_3512 [tctB]) and Psefu_3181 [tctC] group (Psefu_3181 [tctC], Psefu_3251 [tctC], Psefu_1701 [tctC], Psefu_4357 [tctC], Psefu_2617 [tctC], Psefu_0992 [tctC], Psefu_3511 [tctC]).
- Psefu_4444 [pprA] activates Psefu_4446 [pprB] by phosphorylation.
- Psefu_4446 [pprB] induces expression of Psefu_0840 [cupE] group (Psefu_0840 [cupE], Psefu_0841 [cupE], Psefu_0845 [cupE], Psefu_0842 [cupE], Psefu_0843 [fimC], Psefu_0844 [fimD]), Psefu_4455 [flp] and Psefu_4454 [cpaB] group (Psefu_4454 [cpaB], Psefu_4453 [cpaC], Psefu_4452 [cpaE], Psefu_4451 [cpaF], Psefu_4450 [tadB], Psefu_4449 [tadC], Psefu_4448 [tadD], Psefu_4468 [tadG]).
- Nitrogen is linked to Psefu_3899 [glnL] (relation type not given).
- Psefu_3899 [glnL] activates Psefu_3900 [glnG] by phosphorylation.
- Psefu_3900 [glnG] induces expression of Psefu_0362 [glnA] group (Psefu_0362 [glnA], Psefu_0363 [glnA], Psefu_0225 [glnA], Psefu_1007 [glnA], Psefu_3896 [glnA], Psefu_1212 [glnA], Psefu_1404 [glnA]).
- Succinate/(S)-Malate/L-Aspartate is linked to Psefu_0060 [dctB]/Psefu_0110 [dctB]/Psefu_4063 [dctB] (relation type not given).
- Psefu_0060 [dctB]/Psefu_0110 [dctB]/Psefu_4063 [dctB] activates Psefu_0061 [dctD]/Psefu_0109 [dctD]/Psefu_4064 [dctD] by phosphorylation.
- Psefu_0061 [dctD]/Psefu_0109 [dctD]/Psefu_4064 [dctD] induces expression of Psefu_2932 [dctA]/Psefu_1706 [dctA].
- Psefu_3818 [pilS] activates the complex of Psefu_3819 [pilR] + Psefu_3675 [rpoN] by phosphorylation.
- The complex of Psefu_3819 [pilR] + Psefu_3675 [rpoN] induces expression of Psefu_3790 [pilA].
- Psefu_0201 [kinB] activates Psefu_0202 [algB] by phosphorylation.
- Psefu_0202 [algB] induces expression of Psefu_3880 [algD].
- L-Noradrenaline/L-Adrenaline is linked to Psefu_3482 [qseC]/Psefu_1280 [qseC] (relation type not given).
- The complex of Psefu_0323 [pilJ] + Psefu_0325 [chpA] + Psefu_0322 [pilI] activates Psefu_0320 [pilG] and Psefu_0321 [pilH] by phosphorylation.
- The complex of Psefu_0158 [cheA]/Psefu_1946 [cheA] + Psefu_1913 [aer] group (Psefu_1913 [aer], Psefu_2850 [aer], Psefu_0541 [mcp], Psefu_0721 [mcp], Psefu_0039 [mcp], Psefu_0504 [mcp], Psefu_0561 [mcp], Psefu_0156 [mcp], Psefu_0161 [mcp], Psefu_0223 [mcp], Psefu_0813 [mcp], Psefu_0876 [mcp], Psefu_0976 [mcp], Psefu_1759 [mcp], Psefu_0735 [mcp], Psefu_1618 [mcp], Psefu_1655 [mcp], Psefu_1656 [mcp], Psefu_1803 [mcp], Psefu_1847 [mcp], Psefu_2301 [mcp], Psefu_1637 [mcp], Psefu_2571 [mcp], Psefu_2619 [mcp], Psefu_1972 [mcp], Psefu_3057 [mcp], Psefu_2741 [mcp], Psefu_2763 [mcp], Psefu_3171 [mcp], Psefu_3175 [mcp], Psefu_4081 [mcp], Psefu_2042 [mcp], Psefu_1252 [mcp], Psefu_2078 [mcp], Psefu_3435 [mcp], Psefu_1138 [mcp]) + Psefu_0155 [cheW] group (Psefu_0155 [cheW], Psefu_0157 [cheW], Psefu_1951 [cheW], Psefu_1952 [cheW]) activates Psefu_0160 [cheY]/Psefu_1944 [cheY], Psefu_0575 [cheB]/Psefu_0152 [cheB]/Psefu_1947 [cheB] and Psefu_1866 [cheV]/Psefu_3108 [cheV]/Psefu_2925 [cheV] by phosphorylation.
- Psefu_0575 [cheB]/Psefu_0152 [cheB]/Psefu_1947 [cheB] inhibits Psefu_1913 [aer] group by demethylation.
- Psefu_0574 [cheR]/Psefu_0154 [cheR]/Psefu_3107 [cheR] activates Psefu_1913 [aer] group by methylation.
- The complex of Psefu_1149 [wspA] + Psefu_1150 [wspB]/Psefu_1152 [wspD] + Psefu_1153 [wspE] activates Psefu_1155 [wspR] and Psefu_1154 [wspF] by phosphorylation.
- Psefu_1154 [wspF] inhibits Psefu_1149 [wspA] by demethylation.
- Psefu_1155 [wspR] is linked to 3',5'-Cyclic diGMP (relation type not given).
- Psefu_0325 [chpA] activates Psefu_0326 [chpB] by phosphorylation.
- Psefu_0326 [chpB] inhibits Psefu_0323 [pilJ] by demethylation.
- Psefu_0324 [pilK] activates Psefu_0323 [pilJ] by methylation.
- Fe-enterobactin is linked to Psefu_1488 [pfeS] (relation type not given).
- Psefu_1488 [pfeS] activates Psefu_1487 [pfeR] by phosphorylation.
- Psefu_1487 [pfeR] induces expression of Psefu_1489 [fepA].
- Psefu_1151 [wspC] activates Psefu_1149 [wspA] by methylation.
- Psefu_0398 [algZ] activates Psefu_0399 [algR] by phosphorylation.
- Psefu_0399 [algR] induces expression of Psefu_3880 [algD].
- Psefu_3089 [flrA] induces expression of Psefu_3088 [flrB].
- Psefu_3088 [flrB] activates Psefu_3087 [flrC]/Psefu_3042 [flrC] by phosphorylation.
- Psefu_3675 [rpoN] induces expression of Psefu_3088 [flrB].
- Psefu_3675 [rpoN] induces expression of Psefu_4389 [aauS].
- Psefu_4389 [aauS] activates Psefu_4390 [aauR] by phosphorylation.
- Psefu_4390 [aauR] induces expression of Psefu_4387 [gltL], Psefu_4386 [gltK], Psefu_4385 [gltJ] and Psefu_4384 [gltI].
- L-Glutamate is linked to Psefu_4389 [aauS] (relation type not given).
- Psefu_3709 [regB] activates Psefu_3708 [regA] by phosphorylation.
- Psefu_3708 [regA] induces expression of Psefu_1807 [CYC], Psefu_0781 [UQCRFS1], Psefu_0782 [CYTB], Psefu_0783 [CYC1], Psefu_2862 [ccoN]/Psefu_2866 [ccoN], Psefu_2863 [ccoO]/Psefu_2867 [ccoO], Psefu_2864 [ccoQ]/Psefu_2868 [ccoQ], Psefu_2865 [ccoP]/Psefu_2869 [ccoP], Psefu_3989 [cydA] and Psefu_3988 [cydB].
- Psefu_2689 [sagS] activates Psefu_1929 [hptB] by phosphorylation.
- Psefu_1929 [hptB] activates Psefu_1928 [hsbR] by phosphorylation.
- Psefu_1928 [hsbR] inhibits Psefu_1927 [hsbA] by phosphorylation.
- Psefu_1927 [hsbA] inhibits Psefu_3035 [flgM]/Psefu_3110 [flgM].
- Psefu_3035 [flgM]/Psefu_3110 [flgM] inhibits Psefu_1943 [fliA]/Psefu_3028 [fliA].
- Psefu_2585 [two-component system, sensor histidine kinase] activates Psefu_1929 [hptB] by phosphorylation.

[Genes]
- Psefu_0274: PAS/PAC sensor signal transduction histidine kinase [K07636; EC 2.7.13.3]
- Psefu_0275: two component transcriptional regulator PhoB, winged helix family [K07657]
- Psefu_0192: phosphate binding protein [K02040]
- Psefu_2521: OmpA/MotB domain protein [K02040]
- Psefu_1796: phosphate ABC transporter, periplasmic phosphate-binding protein [K02040]
- Psefu_2933: integral membrane sensor signal transduction histidine kinase [K07637; EC 2.7.13.3]
- Psefu_2934: two component transcriptional regulator, winged helix family [K07660]
- Psefu_4034: integral membrane sensor signal transduction histidine kinase [K07638; EC 2.7.13.3]
- Psefu_4035: two component transcriptional regulator, winged helix family [K07659]
- Psefu_1999: two component transcriptional regulator, winged helix family [K07662]
- Psefu_3239: protease Do [K04771; EC 3.4.21.107]
- Psefu_3864: integral membrane sensor signal transduction histidine kinase [K07641; EC 2.7.13.3]
- Psefu_3865: two component transcriptional regulator, winged helix family [K07663]
- Psefu_2508: efflux transporter, RND family, MFP subunit [K07799]
- Psefu_2507: acriflavin resistance protein [K07788]
- Psefu_2506: acriflavin resistance protein [K07789]
- Psefu_3482: integral membrane sensor signal transduction histidine kinase [K07645; EC 2.7.13.3]
- Psefu_1280: integral membrane sensor signal transduction histidine kinase [K07645; EC 2.7.13.3]
- Psefu_3483: two component transcriptional regulator, winged helix family [K07666]
- Psefu_1281: two component transcriptional regulator, winged helix family [K07666]
- Psefu_3095: flagellin domain protein [K02406]
- Psefu_3023: flagellin domain protein [K02406]
- Psefu_1943: RNA polymerase, sigma 28 subunit, FliA/WhiG [K02405]
- Psefu_3028: RNA polymerase, sigma 28 subunit, FliA/WhiG [K02405]
- Psefu_1948: MotA/TolQ/ExbB proton channel [K02556]
- Psefu_3027: flagellar motor stator protein MotA [K02556]
- Psefu_4117: flagellar motor stator protein MotA [K02556]
- Psefu_4136: integral membrane sensor signal transduction histidine kinase [K07646; EC 2.7.13.3]
- Psefu_4137: two component transcriptional regulator, winged helix family [K07667]
- Psefu_1239: two component transcriptional regulator, winged helix family [K07667]
- Psefu_3248: integral membrane sensor signal transduction histidine kinase [K07649; EC 2.7.13.3]
- Psefu_3249: two component transcriptional regulator, winged helix family [K07774]
- Psefu_1699: protein of unknown function DUF112 transmembrane [K07793]
- Psefu_2616: protein of unknown function DUF112 transmembrane [K07793]
- Psefu_0990: protein of unknown function DUF112 transmembrane [K07793]
- Psefu_3179: protein of unknown function DUF112 transmembrane [K07793]
- Psefu_3253: protein of unknown function DUF112 transmembrane [K07793]
- Psefu_4359: protein of unknown function DUF112 transmembrane [K07793]
- Psefu_3513: protein of unknown function DUF112 transmembrane [K07793]
- Psefu_3180: tricarboxylate transport protein TctB [K07794]
- Psefu_1700: membrane protein TctB, putative [K07794]
- Psefu_3252: TAT family transporter, TctB family subunit [K07794]
- Psefu_4358: hypothetical protein [K07794]
- Psefu_3512: hypothetical protein [K07794]
- Psefu_3181: hypothetical protein [K07795]
- Psefu_3251: hypothetical protein [K07795]
- Psefu_1701: tricarboxylate transport protein TctC, putative [K07795]
- Psefu_4357: hypothetical protein [K07795]
- Psefu_2617: hypothetical protein [K07795]
- Psefu_0992: hypothetical protein [K07795]
- Psefu_3511: hypothetical protein [K07795]
- Psefu_1677: response regulator receiver protein [K07668]
- Psefu_0001: Chromosomal replication initiator protein dnaA [K02313]
- Psefu_1481: hypothetical protein [K14205; EC 2.3.2.3]
- Psefu_1100: outer membrane porin [K18093; EC 3.4.21.-]
- Psefu_2221: outer membrane porin [K18093; EC 3.4.21.-]
- Psefu_1488: integral membrane sensor signal transduction histidine kinase [K19609; EC 2.7.13.3]
- Psefu_1487: two component transcriptional regulator, winged helix family [K19610]
- Psefu_1489: TonB-dependent siderophore receptor [K19611]
- Psefu_0398: histidine kinase internal region [K08082; EC 2.7.13.3]
- Psefu_0399: two component transcriptional regulator, LytTR family [K08083]
- Psefu_3880: nucleotide sugar dehydrogenase [K00066; EC 1.1.1.132]
- Psefu_1486: multi-sensor hybrid histidine kinase [K07678; EC 2.7.13.3]
- Psefu_2432: two component transcriptional regulator, LuxR family [K07689]
- Psefu_3124: carbon storage regulator, CsrA [K03563]
- Psefu_2445: Beta-lactamase [K01467; EC 3.5.2.6]
- Psefu_4444: PAS/PAC sensor signal transduction histidine kinase [K27076; EC 2.7.13.3]
- Psefu_4446: two component transcriptional regulator, LuxR family [K27077]
- Psefu_0840: Spore coat protein U [K27078]
- Psefu_0841: Spore coat protein U [K27078]
- Psefu_0845: Spore coat protein U [K27078]
- Psefu_0842: Spore coat protein U [K27078]
- Psefu_0843: putative pili assembly chaperone [K07346]
- Psefu_0844: fimbrial biogenesis outer membrane usher protein [K07347]
- Psefu_4455: Flp/Fap pilin component [K02651]
- Psefu_4454: Flp pilus assembly protein CpaB [K02279]
- Psefu_4453: type II and III secretion system protein [K02280]
- Psefu_4452: hypothetical protein [K02282]
- Psefu_4451: type II secretion system protein E [K02283; EC 7.4.2.8]
- Psefu_4450: Type II secretion system F domain protein [K12510]
- Psefu_4449: Type II secretion system F domain protein [K12511]
- Psefu_4448: Tetratricopeptide TPR_1 repeat-containing protein [K27079]
- Psefu_4468: membrane protein-like protein [K27080]
- Psefu_3434: UTP-GlnB uridylyltransferase, GlnD [K00990; EC 2.7.7.59]
- Psefu_3899: signal transduction histidine kinase, nitrogen specific, NtrB [K07708; EC 2.7.13.3]
- Psefu_3900: nitrogen metabolism transcriptional regulator, NtrC, Fis Family [K07712]
- Psefu_0362: Glutamate--putrescine ligase [K01915; EC 6.3.1.2]
- Psefu_0363: Glutamate--putrescine ligase [K01915; EC 6.3.1.2]
- Psefu_0225: Glutamate--putrescine ligase [K01915; EC 6.3.1.2]
- Psefu_1007: Glutamate--putrescine ligase [K01915; EC 6.3.1.2]
- Psefu_3896: glutamine synthetase, type I [K01915; EC 6.3.1.2]
- Psefu_1212: Glutamate--putrescine ligase [K01915; EC 6.3.1.2]
- Psefu_1404: Glutamate--putrescine ligase [K01915; EC 6.3.1.2]
- Psefu_0958: putative two component, sigma54 specific, transcriptional regulator [K07713]
- Psefu_1479: short chain fatty acid transporter [K02106]
- Psefu_0532: acetyl-CoA acetyltransferase [K00626; EC 2.3.1.9]
- Psefu_3385: acetyl-CoA acetyltransferase [K00626; EC 2.3.1.9]
- Psefu_1720: acetyl-CoA acetyltransferase [K00626; EC 2.3.1.9]
- Psefu_4042: acetyl-CoA acetyltransferase [K00626; EC 2.3.1.9]
- Psefu_0060: ATP-binding region ATPase domain protein [K10125; EC 2.7.13.3]
- Psefu_0110: ATP-binding region ATPase domain protein [K10125; EC 2.7.13.3]
- Psefu_4063: ATP-binding region ATPase domain protein [K10125; EC 2.7.13.3]
- Psefu_0061: two component, sigma54 specific, transcriptional regulator, Fis family [K10126]
- Psefu_0109: two component, sigma54 specific, transcriptional regulator, Fis family [K10126]
- Psefu_4064: two component, sigma54 specific, transcriptional regulator, Fis family [K10126]
- Psefu_2932: C4-dicarboxylate transport protein [K11103]
- Psefu_1706: sodium:dicarboxylate symporter [K11103]
- Psefu_3818: multi-sensor signal transduction histidine kinase [K02668; EC 2.7.13.3]
- Psefu_3819: two component, sigma54 specific, transcriptional regulator, Fis family [K02667]
- Psefu_3675: RNA polymerase, sigma 54 subunit, RpoN [K03092]
- Psefu_3790: Fimbrial protein pilin [K02650]
- Psefu_0201: multi-sensor signal transduction histidine kinase [K11383; EC 2.7.13.3]
- Psefu_0202: two component, sigma54 specific, transcriptional regulator, Fis family [K11384]
- Psefu_0574: MCP methyltransferase, CheR-type [K00575; EC 2.1.1.80]
- Psefu_0154: MCP methyltransferase, CheR-type [K00575; EC 2.1.1.80]
- Psefu_3107: MCP methyltransferase, CheR-type [K00575; EC 2.1.1.80]
- Psefu_0541: methyl-accepting chemotaxis sensory transducer [K03406]
- Psefu_0721: methyl-accepting chemotaxis sensory transducer [K03406]
- Psefu_0039: methyl-accepting chemotaxis sensory transducer [K03406]
- Psefu_0504: methyl-accepting chemotaxis sensory transducer [K03406]
- Psefu_0561: methyl-accepting chemotaxis sensory transducer with Pas/Pac sensor [K03406]
- Psefu_0156: methyl-accepting chemotaxis sensory transducer [K03406]
- Psefu_0161: methyl-accepting chemotaxis sensory transducer [K03406]
- Psefu_0223: methyl-accepting chemotaxis sensory transducer [K03406]
- Psefu_0813: methyl-accepting chemotaxis sensory transducer [K03406]
- Psefu_0876: methyl-accepting chemotaxis sensory transducer [K03406]
- Psefu_0976: methyl-accepting chemotaxis sensory transducer with Cache sensor [K03406]
- Psefu_1759: methyl-accepting chemotaxis sensory transducer with Pas/Pac sensor [K03406]
- Psefu_0735: methyl-accepting chemotaxis sensory transducer [K03406]
- Psefu_1618: methyl-accepting chemotaxis sensory transducer [K03406]
- Psefu_1655: methyl-accepting chemotaxis sensory transducer with Cache sensor [K03406]
- Psefu_1656: methyl-accepting chemotaxis sensory transducer with Cache sensor [K03406]
- Psefu_1803: methyl-accepting chemotaxis sensory transducer [K03406]
- Psefu_1847: methyl-accepting chemotaxis sensory transducer [K03406]
- Psefu_2301: methyl-accepting chemotaxis sensory transducer with Cache sensor [K03406]
- Psefu_1637: methyl-accepting chemotaxis sensory transducer [K03406]
- Psefu_2571: methyl-accepting chemotaxis sensory transducer [K03406]
- Psefu_2619: methyl-accepting chemotaxis sensory transducer [K03406]
- Psefu_1972: methyl-accepting chemotaxis sensory transducer [K03406]
- Psefu_3057: methyl-accepting chemotaxis sensory transducer [K03406]
- Psefu_2741: methyl-accepting chemotaxis sensory transducer [K03406]
- Psefu_2763: methyl-accepting chemotaxis sensory transducer [K03406]
- Psefu_3171: methyl-accepting chemotaxis sensory transducer [K03406]
- Psefu_3175: methyl-accepting chemotaxis sensory transducer [K03406]
- Psefu_4081: methyl-accepting chemotaxis sensory transducer with Cache sensor [K03406]
- Psefu_2042: methyl-accepting chemotaxis sensory transducer [K03406]
- Psefu_1252: methyl-accepting chemotaxis sensory transducer [K03406]
- Psefu_2078: methyl-accepting chemotaxis sensory transducer [K03406]
- Psefu_3435: methyl-accepting chemotaxis sensory transducer with Cache sensor [K03406]
- Psefu_1138: methyl-accepting chemotaxis sensory transducer with Cache sensor [K03406]
- Psefu_1913: methyl-accepting chemotaxis sensory transducer with Pas/Pac sensor [K03776]
- Psefu_2850: methyl-accepting chemotaxis sensory transducer with Pas/Pac sensor [K03776]
- Psefu_0155: CheW protein [K03408]
- Psefu_0157: CheW protein [K03408]
- Psefu_1951: CheW domain protein [K03408]
- Psefu_1952: CheW protein [K03408]
- Psefu_0158: CheA signal transduction histidine kinase [K03407; EC 2.7.13.3]
- Psefu_1946: CheA signal transduction histidine kinase [K03407; EC 2.7.13.3]
- Psefu_0160: response regulator receiver protein [K03413]
- Psefu_1944: response regulator receiver protein [K03413]
- Psefu_0575: CheB methylesterase [K03412; EC 3.1.1.61, 3.5.1.44]
- Psefu_0152: response regulator receiver modulated CheB methylesterase [K03412; EC 3.1.1.61, 3.5.1.44]
- Psefu_1947: response regulator receiver modulated CheB methylesterase [K03412; EC 3.1.1.61, 3.5.1.44]
- Psefu_1866: response regulator receiver modulated CheW protein [K03415]
- Psefu_3108: response regulator receiver modulated CheW protein [K03415]
- Psefu_2925: response regulator receiver modulated CheW protein [K03415]
- Psefu_0324: MCP methyltransferase, CheR-type [K02661]
- Psefu_0323: methyl-accepting chemotaxis sensory transducer [K02660]
- Psefu_0322: CheW protein [K02659]
- Psefu_0325: CheA signal transduction histidine kinase [K06596]
- Psefu_0320: response regulator receiver protein [K02657]
- Psefu_0321: response regulator receiver protein [K02658]
- Psefu_0326: response regulator receiver modulated CheB methylesterase [K06597]
- Psefu_0327: CheW domain protein [K06598]
- Psefu_1151: MCP methyltransferase, CheR-type [K13486]
- Psefu_1149: methyl-accepting chemotaxis sensory transducer [K13487]
- Psefu_1150: CheW protein [K13488]
- Psefu_1152: CheW protein [K13489]
- Psefu_1153: CheA signal transduction histidine kinase [K13490]
- Psefu_1154: response regulator receiver modulated CheB methylesterase [K13491; EC 3.1.1.61]
- Psefu_1155: response regulator receiver modulated diguanylate cyclase [K11444; EC 2.7.7.65]
- Psefu_0523: multi-sensor signal transduction histidine kinase [K11354; EC 2.7.13.3]
- Psefu_2339: TRAP dicarboxylate transporter, DctP subunit [K11688]
- Psefu_2655: TRAP dicarboxylate transporter, DctP subunit [K11688]
- Psefu_2646: TRAP dicarboxylate transporter, DctP subunit [K11688]
- Psefu_4065: TRAP dicarboxylate transporter, DctP subunit [K11688]
- Psefu_3980: TRAP dicarboxylate transporter, DctP subunit [K11688]
- Psefu_2645: Tripartite ATP-independent periplasmic transporter DctQ component [K11689]
- Psefu_4066: Tripartite ATP-independent periplasmic transporter DctQ component [K11689]
- Psefu_2644: TRAP dicarboxylate transporter, DctM subunit [K11690]
- Psefu_4067: TRAP dicarboxylate transporter, DctM subunit [K11690]
- Psefu_3991: TRAP dicarboxylate transporter, DctM subunit [K11690]
- Psefu_3089: sigma54 specific transcriptional regulator, Fis family [K10941]
- Psefu_3088: PAS/PAC sensor signal transduction histidine kinase [K10942; EC 2.7.13.3]
- Psefu_3087: two component, sigma54 specific, transcriptional regulator, Fis family [K10943]
- Psefu_3042: sigma54 specific transcriptional regulator, Fis family [K10943]
- Psefu_4389: ATP-binding region ATPase domain protein [K17060; EC 2.7.13.3]
- Psefu_4390: two component, sigma54 specific, transcriptional regulator, Fis family [K17061]
- Psefu_4387: Phosphonate-transporting ATPase [K10004; EC 7.4.2.1]
- Psefu_4386: polar amino acid ABC transporter, inner membrane subunit [K10002]
- Psefu_4385: polar amino acid ABC transporter, inner membrane subunit [K10003]
- Psefu_4384: extracellular solute-binding protein family 3 [K10001]
- Psefu_0609: transcriptional regulator, Crp/Fnr family [K10914]
- Psefu_4263: transcriptional regulator, Crp/Fnr family [K10914]
- Psefu_4402: Glutaminase [K01425; EC 3.5.1.2]
- Psefu_3709: integral membrane sensor signal transduction histidine kinase [K15011; EC 2.7.13.3]
- Psefu_3708: two component transcriptional regulator, Fis family [K15012]
- Psefu_0781: ubiquinol-cytochrome c reductase, iron-sulfur subunit [K00411; EC 7.1.1.8]
- Psefu_0782: Cytochrome b/b6 domain protein [K00412]
- Psefu_0783: putative cytochrome c1 precursor [K00413]
- Psefu_1807: cytochrome c class I [K08738]
- Psefu_2862: cytochrome c oxidase, cbb3-type, subunit I [K00404; EC 7.1.1.9]
- Psefu_2866: cytochrome c oxidase, cbb3-type, subunit I [K00404; EC 7.1.1.9]
- Psefu_2863: cytochrome c oxidase, cbb3-type, subunit II [K00405]
- Psefu_2867: cytochrome c oxidase, cbb3-type, subunit II [K00405]
- Psefu_2864: Cbb3-type cytochrome oxidase component [K00407]
- Psefu_2868: Cbb3-type cytochrome oxidase component [K00407]
- Psefu_2865: cytochrome c oxidase, cbb3-type, subunit III [K00406]
- Psefu_2869: cytochrome c oxidase, cbb3-type, subunit III [K00406]
- Psefu_3989: cytochrome bd ubiquinol oxidase subunit I [K00425; EC 7.1.1.7]
- Psefu_3988: cytochrome d ubiquinol oxidase, subunit II [K00426; EC 7.1.1.7]
- Psefu_4160: type I secretion outer membrane protein, TolC family [K12340]
- Psefu_2884: protein tyrosine phosphatase [K25307; EC 3.1.3.48]
- Psefu_0590: glycoside hydrolase family 5 [K01179; EC 3.2.1.4]
- Psefu_3857: Cellulase [K01179; EC 3.2.1.4]
- Psefu_3168: RNA polymerase, sigma-24 subunit, ECF subfamily [K23514]
- Psefu_2836: RNA polymerase, sigma-24 subunit, ECF subfamily [K23514]
- Psefu_2390: RNA polymerase, sigma-24 subunit, ECF subfamily [K23514]
- Psefu_2164: RNA polymerase, sigma-24 subunit, ECF subfamily [K23514]
- Psefu_4393: RNA polymerase, sigma-24 subunit, ECF subfamily [K23514]
- Psefu_2389: anti-FecI sigma factor, FecR [K07165]
- Psefu_3169: anti-FecI sigma factor, FecR [K07165]
- Psefu_1313: anti-FecI sigma factor, FecR [K07165]
- Psefu_2835: anti-FecI sigma factor, FecR [K07165]
- Psefu_2983: anti-FecI sigma factor, FecR [K07165]
- Psefu_2165: anti-FecI sigma factor, FecR [K07165]
- Psefu_4392: anti-FecI sigma factor, FecR [K07165]
- Psefu_2689: integral membrane sensor hybrid histidine kinase [K20973; EC 2.7.13.3]
- Psefu_2585: integral membrane sensor hybrid histidine kinase [K20974; EC 2.7.13.3]
- Psefu_1929: Hpt domain protein [K20976]
- Psefu_1928: response regulator receiver modulated protein serine/threonine phosphatase [K20977]
- Psefu_1927: Sulfate transporter/antisigma-factor antagonist STAS [K20978]
- Psefu_3035: flagellar biosynthesis anti-sigma factor protein FlgM [K02398]
- Psefu_3110: flagellar biosynthesis anti-sigma factor protein FlgM [K02398]

This pathway is Two-component system - Pseudomonas fulva.
KEGG pathway pfv02020
Class: Environmental Information Processing > Signal transduction

Two-component signal transduction systems enable bacteria to sense, respond, and adapt to changes in their environment or in their intracellular state. Each two-component system consists of a sensor protein-histidine kinase (HK) and a response regulator (RR). In the prototypical two-component pathway, the sensor HK phosphorylates its own conserved His residue in response to a signal(s) in the environment. Subsequently, the phosphoryl group of HK is transferred onto a specific Asp residue on the RR. The activated RR can then effect changes in cellular physiology, often by regulating gene expression. Two-component pathways thus often enable cells to sense and respond to stimuli by inducing changes in transcription.
